KBase model GCF_000009725.1: Glyoxylate and dicarboxylate metabolism
Organism: Synechocystis sp. PCC 6803
9 reactions and 9 genes.
The model file names no subsystems; reactions are grouped by the subsystem or pathway that their identifiers have in BiGG, VMH, KEGG or MetaCyc, so a group may be only a fragment of its pathway.

- NADP + (R)-3-Hydroxybutanoyl-CoA ⇌ NADPH + H+ + Acetoacetyl-CoA in the cytosol. (R)-3-Hydroxybutanoyl-CoA:NADP+ oxidoreductase (EC 1.1.1.36), encoded by SGL_RS08625.
- 2 H2O2 → 2 H2O + O2 in the cytosol. hydrogen-peroxide:hydrogen-peroxide oxidoreductase (EC 1.11.1.21, 1.11.1.6), encoded by SGL_RS09095.
- 4-Hydroxy-2-oxoglutarate ⇌ Pyruvate + Glyoxalate in the cytosol. 4-hydroxy-2-oxoglutarate glyoxylate-lyase (pyruvate-forming) (EC 4.1.3.16, 4.1.3.42), encoded by SGL_RS15700.
- H2O + NAD + Glyoxalate ⇌ NADH + 2 H+ + Oxalate in the cytosol. aldehyde dehydrogenase (glyoxylate, NAD), encoded by SGL_RS15360.
- H2O + 10-Formyltetrahydrofolate → Formate + H+ + Tetrahydrofolate in the cytosol. 10-Formyltetrahydrofolate amidohydrolase (EC 3.5.1.10), encoded by SGL_RS13830.
- 2 L-Glutamate + 2 Oxidizedferredoxin ⇌ 2-Oxoglutarate + L-Glutamine + 2 H+ + 2 Reducedferredoxin in the cytosol. L-Glutamate:ferredoxin oxidoreductase (transaminating) (EC 1.4.7.1), encoded by SGL_RS17380.
- H2O + 2-Phosphoglycolate → Phosphate + Glycolate in the cytosol. 2-Phosphoglycolate phosphohydrolase (EC 3.1.3.18), encoded by SGL_RS06975 and SGL_RS18055.
- O2 + Glycolate → H2O2 + Glyoxalate in the cytosol. Glycolate:oxygen 2-oxidoreductase (EC 1.1.3.15), encoded by SGL_RS13765.
- CO2 + Glycolaldehyde → H+ + Hydroxypyruvate in the cytosol. hydroxypyruvate carboxy-lyase (glycolaldehyde-forming) (EC 4.1.1.40), no gene assigned.